Organism: Providencia rustigianii DSM 4541. Proteins placed by automatic annotation (unreviewed entries).

Member: 3-deoxy-manno-octulosonate-8-phosphatase (EC 3.1.3.45). Genes: PROVRUST_06176 (D1P1V3)
  3-deoxy-alpha-D-manno-2-octulosonate-8-phosphate + H2O = 3-deoxy-alpha-D-manno-oct-2-ulosonate + phosphate [RHEA:11500]
Member: 3-deoxy-8-phosphooctulonate synthase (EC 2.5.1.55). Genes: kdsA (PROVRUST_05100, D1NZC9)
  D-arabinose 5-phosphate + phosphoenolpyruvate + H2O = 3-deoxy-alpha-D-manno-2-octulosonate-8-phosphate + phosphate [RHEA:14053]
Member: UDP-glucuronic acid oxidase (UDP-4-keto-hexauronic acid decarboxylating) (EC 1.1.1.305); UDP-4-amino-4-deoxy-L-arabinose formyltransferase (EC 2.1.2.13). Genes: arnA (PROVRUST_05208, D1NY82)
  UDP-alpha-D-glucuronate + NAD(+) = UDP-beta-L-threo-pentopyranos-4-ulose + CO2 + NADH [RHEA:24702]
  UDP-4-amino-4-deoxy-beta-L-arabinose + (6R)-10-formyltetrahydrofolate = UDP-4-deoxy-4-formamido-beta-L-arabinose + (6S)-5,6,7,8-tetrahydrofolate + H(+) [RHEA:24706]
Member: UDP-4-amino-4-deoxy-L-arabinose aminotransferase (EC 2.6.1.87). Genes: arnB (PROVRUST_05210, D1NY84)
  UDP-4-amino-4-deoxy-beta-L-arabinose + 2-oxoglutarate = UDP-beta-L-threo-pentopyranos-4-ulose + L-glutamate [RHEA:24710]
Member: undecaprenyl-phosphate 4-deoxy-4-formamido-L-arabinose transferase (EC 2.4.2.53). Genes: arnC (PROVRUST_05209, D1NY83)
  UDP-4-deoxy-4-formamido-beta-L-arabinose + di-trans,octa-cis-undecaprenyl phosphate = 4-deoxy-4-formamido-alpha-L-arabinopyranosyl di-trans,octa-cis-undecaprenyl phosphate + UDP [RHEA:27722]
Member: 4-deoxy-4-formamido-L-arabinose-phosphoundecaprenol deformylase (EC 3.5.1.n3). Genes: arnD (PROVRUST_05207, D1NY81)
  4-deoxy-4-formamido-alpha-L-arabinopyranosyl di-trans,octa-cis-undecaprenyl phosphate + H2O = 4-amino-4-deoxy-alpha-L-arabinopyranosyl di-trans,octa-cis-undecaprenyl phosphate + formate [RHEA:27734]
Member: Kdo2-lipid IVA acyltransferase (EC 2.3.1.241). Genes: lpxL (PROVRUST_05452, D1NZU4)
  an alpha-Kdo-(2->4)-alpha-Kdo-(2->6)-lipid IVA + a fatty acyl-[ACP] = an alpha-Kdo-(2->4)-alpha-Kdo-(2->6)-(acyl)-lipid IVA + holo-[ACP] [RHEA:69396]
Member: acyl-Kdo2-lipid IVA acyltransferase (EC 2.3.1.243). Genes: msbB (PROVRUST_05050, D1NZ80)
  an alpha-Kdo-(2->4)-alpha-Kdo-(2->6)-(acyl)-lipid IVA + a fatty acyl-[ACP] = an alpha-Kdo-(2->4)-alpha-Kdo-(2->6)-lipid A + holo-[ACP] [RHEA:69400]
Other members. Genes: arnF (PROVRUST_05204, D1NY78), arnE (PROVRUST_05205, D1NY79)

Pathway: lipopolysaccharide biosynthesis (bacterial outer membrane biogenesis) in Providencia rustigianii DSM 4541.
